DUMP biosynthesis in Rodentolepis nana

Class: Pyrimidine metabolism. Proteins placed by automatic annotation (unreviewed entries).

Sub-pathway: dUMP from dCTP (dUTP route)
Step 2 of 2: dUTP diphosphatase (EC 3.6.1.23). Genes: HNAJ_LOCUS3524 (A0A0R3T8Y7)
  dUTP + H2O = dUMP + diphosphate + H(+) [RHEA:10248]
